Cell wall organisation > cell wall hydroxycinnamic acids
Vaccinium macrocarpon, MapMan bin assignment (PLAZA 5.0)

Identifier: 21.5
Parent bin: Cell wall organisation
Child terms with annotated genes: Cell wall organisation > cell wall hydroxycinnamic acids > hydroxycinnamaldehyde dehydrogenase (3)

Cell wall organisation > cell wall hydroxycinnamic acids > hydroxycinnamaldehyde dehydrogenase (3):
- vmacro06206
- vmacro06207
- vmacro20691
